MapMan bin: Cytoskeleton organisation > plastid movement > WEB1-PMI2 actin filament reorganisation complex
Species: Solanum tuberosum
Database: MapMan bin assignment (PLAZA 5.0)
Identifier: 20.5.7
Parent bin: Cytoskeleton organisation > plastid movement
Child terms with annotated genes: Cytoskeleton organisation > plastid movement > WEB1-PMI2 actin filament reorganisation complex > component WEB1 (3); Cytoskeleton organisation > plastid movement > WEB1-PMI2 actin filament reorganisation complex > component PMI2 (1)

Cytoskeleton organisation > plastid movement > WEB1-PMI2 actin filament reorganisation complex > component WEB1 (3):
- LOC102590069 (protein WEAK CHLOROPLAST MOVEMENT UNDER BLUE LIGHT 1-like)
- LOC102599514 (protein WEAK CHLOROPLAST MOVEMENT UNDER BLUE LIGHT 1-like)
- LOC102605362 (protein WEAK CHLOROPLAST MOVEMENT UNDER BLUE LIGHT 1-like)

Cytoskeleton organisation > plastid movement > WEB1-PMI2 actin filament reorganisation complex > component PMI2 (1):
LOC102582003
